Lipoprotein biosynthesis (diacylglyceryl transfer) in Candidatus Viadribacter manganicus

Class: Protein modification. Proteins placed by automatic annotation (unreviewed entries).

Member: phosphatidylglycerol--prolipoprotein diacylglyceryl transferase (EC 2.5.1.145). Genes: lgt (ATE48_14995, A0A1B1AKS7)
  L-cysteinyl-[prolipoprotein] + a 1,2-diacyl-sn-glycero-3-phospho-(1'-sn-glycerol) = an S-1,2-diacyl-sn-glyceryl-L-cysteinyl-[prolipoprotein] + sn-glycerol 1-phosphate + H(+) [RHEA:56712]
